Protein homeostasis > autophagy > phagophore expansion > membrane shuttling > ATG9-2-18 membrane-recruiting complex
Petunia axillaris, MapMan bin assignment (PLAZA 5.0)

Identifier: 19.3.3.5.1
Parent bin: Protein homeostasis > autophagy > phagophore expansion > membrane shuttling
Child terms with annotated genes: Protein homeostasis > autophagy > phagophore expansion > membrane shuttling > ATG9-2-18 membrane-recruiting complex > component ATG9 (1); Protein homeostasis > autophagy > phagophore expansion > membrane shuttling > ATG9-2-18 membrane-recruiting complex > component ATG2 (1); Protein homeostasis > autophagy > phagophore expansion > membrane shuttling > ATG9-2-18 membrane-recruiting complex > component ATG18 (8)

Protein homeostasis > autophagy > phagophore expansion > membrane shuttling > ATG9-2-18 membrane-recruiting complex > component ATG9 (1):
Peaxi162Scf00329g00811

Protein homeostasis > autophagy > phagophore expansion > membrane shuttling > ATG9-2-18 membrane-recruiting complex > component ATG2 (1):
Peaxi162Scf00016g01825

Protein homeostasis > autophagy > phagophore expansion > membrane shuttling > ATG9-2-18 membrane-recruiting complex > component ATG18 (8):
Peaxi162Scf00037g00925, Peaxi162Scf00038g00328, Peaxi162Scf00045g01447, Peaxi162Scf00071g00635, Peaxi162Scf00213g01214, Peaxi162Scf00304g00087, Peaxi162Scf00434g00727, Peaxi162Scf01086g00110
